Fatty acid biosynthesis in unclassified Clostridiales 5 (metagenomic species pangenome msp_0536)
Subsystem of Gut microbiome atlas model msp_0536, a genome-scale metabolic model of unclassified Clostridiales 5 (metagenomic species pangenome msp_0536). It holds 18 reactions.
The model file names no subsystems; reactions are grouped by the subsystem or pathway that their identifiers have in BiGG, VMH, KEGG or MetaCyc, so a group may be only a fragment of its pathway.

1. Acetyl-CoA:carbon-dioxide ligase (ADP-forming) (rxn00533), EC 6.4.1.2
   ATP + Acetyl-CoA + H2CO3 <=> ADP + Phosphate + H+ + Malonyl-CoA  (cytosol)

2. Palmitate:CoA ligase (AMP-forming) (rxn00947), EC 6.2.1.3
   ATP + CoA + H+ + Palmitate => PPi + AMP + Palmitoyl-CoA  (cytosol)

3. (3R)-3-Hydroxybutanoyl-[acyl-carrier-protein] hydro-lyase (rxn05329), EC 4.2.1.58
   (R)-3-Hydroxybutanoyl-[acyl-carrier protein] <=> H2O + But-2-enoyl-[acyl-carrier protein]  (cytosol)

4. (3R)-3-Hydroxypalmitoyl-[acyl-carrier-protein]:NADP+ oxidoreductase (rxn05336), EC 1.1.1.100, 2.3.1.85, 2.3.1.86
   NADPH + H+ + 3-oxohexadecanoyl-acp => NADP + R-3-hydroxypalmitoyl-acyl-carrierprotein-  (cytosol)

5. (3R)-3-Hydroxypalmitoyl-[acyl-carrier-protein] hydro-lyase (rxn05332), EC 2.3.1.85, 2.3.1.86, 4.2.1.61
   R-3-hydroxypalmitoyl-acyl-carrierprotein- <=> H2O + (2E)-Hexadecenoyl-[acp]  (cytosol)

6. (3R)-3-Hydroxyhexanoyl-[acyl-carrier-protein]:NADP+ oxidoreductase (rxn05337), EC 1.1.1.100, 2.3.1.85, 2.3.1.86
   NADPH + H+ + 3-Oxohexanoyl-[acp] => NADP + D-3-Hydroxyhexanoyl-[acp]  (cytosol)

7. (3R)-3-Hydroxybutanoyl-[acyl-carrier-protein] hydro-lyase (rxn05330), EC 2.3.1.85, 2.3.1.86, 4.2.1.58
   D-3-Hydroxyhexanoyl-[acp] <=> H2O + (2E)-Hexenoyl-[acp]  (cytosol)

8. (3R)-3-Hydroxydecanoyl-[acyl-carrier-protein]:NADP+ oxidoreductase (rxn05338), EC 1.1.1.100, 2.3.1.85, 2.3.1.86
   NADPH + H+ + 3-oxodecanoyl-acp => NADP + (R)-3-Hydroxydecanoyl-[acyl-carrier protein]  (cytosol)

9. (3R)-3-Hydroxybutanoyl-[acyl-carrier-protein] hydro-lyase (rxn05333), EC 2.3.1.85, 2.3.1.86, 4.2.1.58, 4.2.1.60, 4.2.1.61
   (R)-3-Hydroxydecanoyl-[acyl-carrier protein] <=> H2O + (2E)-Decenoyl-[acp]  (cytosol)

10. (3R)-3-Hydroxybutanoyl-[acyl-carrier protein]:NADP+ oxidoreductase (rxn05339), EC 1.1.1.100, 2.3.1.85, 2.3.1.86
   NADP + (R)-3-Hydroxybutanoyl-[acyl-carrier protein] <=> NADPH + H+ + Acetoacetyl-ACP  (cytosol)

11. (3R)-3-Hydroxydodecanoyl-[acyl-carrier-protein]:NADP+ oxidoreductase (rxn05340), EC 1.1.1.100, 2.3.1.85, 2.3.1.86
   NADPH + H+ + 3-oxododecanoyl-acp => NADP + D-3-Hydroxydodecanoyl-[acp]  (cytosol)

12. (3R)-3-Hydroxybutanoyl-[acyl-carrier-protein] hydro-lyase (rxn05331), EC 2.3.1.85, 2.3.1.86, 4.2.1.58, 4.2.1.60, 4.2.1.61
   D-3-Hydroxydodecanoyl-[acp] <=> H2O + (2E)-Dodecenoyl-[acp]  (cytosol)

13. (3R)-3-Hydroxyoctanoyl-[acyl-carrier-protein]:NADP+ oxidoreductase (rxn05341), EC 1.1.1.100, 2.3.1.85, 2.3.1.86
   NADPH + H+ + 3-oxooctanoyl-acp => NADP + (R)-3-Hydroxyoctanoyl-[acyl-carrier protein]  (cytosol)

14. (3R)-3-Hydroxybutanoyl-[acyl-carrier-protein] hydro-lyase (rxn05334), EC 2.3.1.85, 2.3.1.86, 4.2.1.58, 4.2.1.59, 4.2.1.61
   (R)-3-Hydroxyoctanoyl-[acyl-carrier protein] <=> H2O + (2E)-Octenoyl-[acp]  (cytosol)

15. (3R)-3-Hydroxytetradecanoyl-[acyl-carrier-protein]:NADP+ (rxn05342), EC 1.1.1.100, 2.3.1.85, 2.3.1.86
   NADPH + H+ + 3-oxotetradecanoyl-acp => NADP + HMA  (cytosol)

16. (3R)-3-Hydroxypalmitoyl-[acyl-carrier-protein] hydro-lyase (rxn05335), EC 2.3.1.85, 2.3.1.86, 4.2.1.61
   HMA <=> H2O + (2E)-Tetradecenoyl-[acp]  (cytosol)

17. 3oxoacyl-acp reductase (c18:0) (rxn07577), EC 1.1.1.100
   NADPH + H+ + 3-Oxostearoyl-[acp] => NADP + 3-Hydroxystearoyl-[acp]  (cytosol)

18. 3hydroxyacyl-acp dehydratase (c18:0) (rxn07578), EC 4.2.1.-
   H2O + (2E)-Octadecenoyl-[acp] => 3-Hydroxystearoyl-[acp]  (cytosol)